DNA replication in Paenibacillus catalpae

Class: Genetic information processing. Proteins placed by automatic annotation (unreviewed entries).

Member: ribonucleoside-diphosphate reductase (EC 1.17.4.1). Genes: SAMN05216378_0444 (A0A1I1TBN3), SAMN05216378_0445 (A0A1I1TBR1)
  a 2'-deoxyribonucleoside 5'-diphosphate + [thioredoxin]-disulfide + H2O = a ribonucleoside 5'-diphosphate + [thioredoxin]-dithiol [RHEA:23252]
